7-cyano-7-deazaguanine biosynthesis in Treponema peruense

Class: Purine metabolism. Proteins placed by automatic annotation (unreviewed entries).

Member: 6-carboxytetrahydropterin synthase (EC 4.1.2.50). Genes: queD (IWA51_02065, A0A7T3RE18)
  7,8-dihydroneopterin 3'-triphosphate + H2O = 6-carboxy-5,6,7,8-tetrahydropterin + triphosphate + acetaldehyde + 2 H(+) [RHEA:27966]
